A KEGG organism pathway
Organism: Mycolicibacterium holsaticum (Prokaryotes > Bacteria > Actinomycetota > Mycolicibacterium)
The steps and any description are KEGG's general ones. This genome's genes are matched to them by orthology.
Only part of this genome's gene assignments is listed here.

[Reaction sequence 1 (genes listed for only part of it)]
1) Palmitoyl-CoA => trans-Hexadec-2-enoyl-CoA. Palmitoyl-CoA + FAD <=> trans-Hexadec-2-enoyl-CoA + FADH2 (R01279, EC 1.3.8.7). Catalysed by acyl-CoA dehydrogenase: K3U96_08180, K3U96_15120, K3U96_26225, K3U96_26510.
2) trans-Hexadec-2-enoyl-CoA <=> (S)-3-Hydroxyhexadecanoyl-CoA. (S)-3-Hydroxyhexadecanoyl-CoA <=> trans-Hexadec-2-enoyl-CoA + H2O (R04738, EC 4.2.1.17). Catalysed by enoyl-CoA hydratase: K3U96_05770, K3U96_08995, K3U96_14140, K3U96_17480; 3-hydroxyacyl-CoA dehydrogenase / enoyl-CoA hydratase / 3-hydroxybutyryl-CoA epimerase: K3U96_04230.
3) (S)-3-Hydroxyhexadecanoyl-CoA <=> 3-Oxopalmitoyl-CoA. (S)-3-Hydroxyhexadecanoyl-CoA + NAD+ <=> 3-Oxopalmitoyl-CoA + NADH + H+ (R04737, EC 1.1.1.35). Catalysed by 3-hydroxyacyl-CoA dehydrogenase / enoyl-CoA hydratase / 3-hydroxybutyryl-CoA epimerase: K3U96_04230.
4) 3-Oxopalmitoyl-CoA <=> Tetradecanoyl-CoA + Acetyl-CoA. Tetradecanoyl-CoA + Acetyl-CoA <=> CoA + 3-Oxopalmitoyl-CoA (R03991, EC 2.3.1.16). Catalysed by acetyl-CoA acyltransferase: K3U96_14865.
5) Tetradecanoyl-CoA => trans-Tetradec-2-enoyl-CoA. Tetradecanoyl-CoA + FAD <=> trans-Tetradec-2-enoyl-CoA + FADH2 (R03990, EC 1.3.8.7). Catalysed by acyl-CoA dehydrogenase: K3U96_08180, K3U96_15120, K3U96_26225, K3U96_26510.
6) trans-Tetradec-2-enoyl-CoA <=> (S)-3-Hydroxytetradecanoyl-CoA. (S)-3-Hydroxytetradecanoyl-CoA <=> trans-Tetradec-2-enoyl-CoA + H2O (R04740, EC 4.2.1.17). Catalysed by enoyl-CoA hydratase: K3U96_05770, K3U96_08995, K3U96_14140, K3U96_17480; 3-hydroxyacyl-CoA dehydrogenase / enoyl-CoA hydratase / 3-hydroxybutyryl-CoA epimerase: K3U96_04230.
7) (S)-3-Hydroxytetradecanoyl-CoA <=> 3-Oxotetradecanoyl-CoA. (S)-3-Hydroxytetradecanoyl-CoA + NAD+ <=> 3-Oxotetradecanoyl-CoA + NADH (R04739, EC 1.1.1.35). Catalysed by 3-hydroxyacyl-CoA dehydrogenase / enoyl-CoA hydratase / 3-hydroxybutyryl-CoA epimerase: K3U96_04230.
8) 3-Oxotetradecanoyl-CoA <=> Lauroyl-CoA + Acetyl-CoA. Lauroyl-CoA + Acetyl-CoA <=> CoA + 3-Oxotetradecanoyl-CoA (R03858, EC 2.3.1.16). Catalysed by acetyl-CoA acyltransferase: K3U96_14865.
9) Lauroyl-CoA => 2-trans-Dodecenoyl-CoA. Lauroyl-CoA + FAD <=> 2-trans-Dodecenoyl-CoA + FADH2 (R03857, EC 1.3.8.7). Catalysed by acyl-CoA dehydrogenase: K3U96_08180, K3U96_15120, K3U96_26225, K3U96_26510.
10) 2-trans-Dodecenoyl-CoA <=> (S)-3-Hydroxydodecanoyl-CoA. (S)-3-Hydroxydodecanoyl-CoA <=> 2-trans-Dodecenoyl-CoA + H2O (R04170, EC 4.2.1.17). Catalysed by enoyl-CoA hydratase: K3U96_05770, K3U96_08995, K3U96_14140, K3U96_17480; 3-hydroxyacyl-CoA dehydrogenase / enoyl-CoA hydratase / 3-hydroxybutyryl-CoA epimerase: K3U96_04230.
11) (S)-3-Hydroxydodecanoyl-CoA <=> 3-Oxododecanoyl-CoA. (S)-3-Hydroxydodecanoyl-CoA + NAD+ <=> 3-Oxododecanoyl-CoA + NADH + H+ (R04741, EC 1.1.1.35). Catalysed by 3-hydroxyacyl-CoA dehydrogenase / enoyl-CoA hydratase / 3-hydroxybutyryl-CoA epimerase: K3U96_04230.
12) 3-Oxododecanoyl-CoA <=> Decanoyl-CoA + Acetyl-CoA. Decanoyl-CoA + Acetyl-CoA <=> CoA + 3-Oxododecanoyl-CoA (R04742, EC 2.3.1.16). Catalysed by acetyl-CoA acyltransferase: K3U96_14865.
13) Decanoyl-CoA => trans-Dec-2-enoyl-CoA. Decanoyl-CoA + FAD <=> trans-Dec-2-enoyl-CoA + FADH2 (R04754, EC 1.3.8.7). Catalysed by acyl-CoA dehydrogenase: K3U96_08180, K3U96_15120, K3U96_26225, K3U96_26510.
14) trans-Dec-2-enoyl-CoA <=> (S)-Hydroxydecanoyl-CoA. (S)-Hydroxydecanoyl-CoA <=> trans-Dec-2-enoyl-CoA + H2O (R04744, EC 4.2.1.17). Catalysed by enoyl-CoA hydratase: K3U96_05770, K3U96_08995, K3U96_14140, K3U96_17480; 3-hydroxyacyl-CoA dehydrogenase / enoyl-CoA hydratase / 3-hydroxybutyryl-CoA epimerase: K3U96_04230.
15) (S)-Hydroxydecanoyl-CoA <=> 3-Oxodecanoyl-CoA. Reaction R04743.
16) 3-Oxodecanoyl-CoA <=> Octanoyl-CoA + Acetyl-CoA. Octanoyl-CoA + Acetyl-CoA <=> CoA + 3-Oxodecanoyl-CoA (R03778, EC 2.3.1.16). Catalysed by acetyl-CoA acyltransferase: K3U96_14865.
17) Octanoyl-CoA => trans-Oct-2-enoyl-CoA. Octanoyl-CoA + FAD <=> trans-Oct-2-enoyl-CoA + FADH2 (R03777, EC 1.3.8.7). Catalysed by acyl-CoA dehydrogenase: K3U96_08180, K3U96_15120, K3U96_26225, K3U96_26510.
18) trans-Oct-2-enoyl-CoA <=> (S)-3-Hydroxyoctanoyl-CoA. (S)-3-Hydroxyoctanoyl-CoA <=> trans-Oct-2-enoyl-CoA + H2O (R04746, EC 4.2.1.17). Catalysed by enoyl-CoA hydratase: K3U96_05770, K3U96_08995, K3U96_14140, K3U96_17480; 3-hydroxyacyl-CoA dehydrogenase / enoyl-CoA hydratase / 3-hydroxybutyryl-CoA epimerase: K3U96_04230.
19) (S)-3-Hydroxyoctanoyl-CoA <=> 3-Oxooctanoyl-CoA. (S)-3-Hydroxyoctanoyl-CoA + NAD+ <=> 3-Oxooctanoyl-CoA + NADH + H+ (R04745, EC 1.1.1.35). Catalysed by 3-hydroxyacyl-CoA dehydrogenase / enoyl-CoA hydratase / 3-hydroxybutyryl-CoA epimerase: K3U96_04230.
20) 3-Oxooctanoyl-CoA <=> Hexanoyl-CoA + Acetyl-CoA. Hexanoyl-CoA + Acetyl-CoA <=> CoA + 3-Oxooctanoyl-CoA (R04747, EC 2.3.1.16). Catalysed by acetyl-CoA acyltransferase: K3U96_14865.
21) Hexanoyl-CoA => trans-Hex-2-enoyl-CoA. Hexanoyl-CoA + FAD <=> trans-Hex-2-enoyl-CoA + FADH2 (R04751, EC 1.3.8.7). Catalysed by acyl-CoA dehydrogenase: K3U96_08180, K3U96_15120, K3U96_26225, K3U96_26510.
22) trans-Hex-2-enoyl-CoA <=> (S)-Hydroxyhexanoyl-CoA. (S)-Hydroxyhexanoyl-CoA <=> trans-Hex-2-enoyl-CoA + H2O (R04749, EC 4.2.1.17). Catalysed by enoyl-CoA hydratase: K3U96_05770, K3U96_08995, K3U96_14140, K3U96_17480; 3-hydroxyacyl-CoA dehydrogenase / enoyl-CoA hydratase / 3-hydroxybutyryl-CoA epimerase: K3U96_04230.
23) (S)-Hydroxyhexanoyl-CoA <=> 3-Oxohexanoyl-CoA. (S)-Hydroxyhexanoyl-CoA + NAD+ <=> 3-Oxohexanoyl-CoA + NADH + H+ (R04748, EC 1.1.1.35). Catalysed by 3-hydroxyacyl-CoA dehydrogenase / enoyl-CoA hydratase / 3-hydroxybutyryl-CoA epimerase: K3U96_04230.
24) 3-Oxohexanoyl-CoA <=> Butanoyl-CoA + Acetyl-CoA. Acetyl-CoA + Butanoyl-CoA <=> CoA + 3-Oxohexanoyl-CoA (R01177, EC 2.3.1.16, 2.3.1.9). Catalysed by acetyl-CoA C-acetyltransferase: K3U96_00365, K3U96_03180, K3U96_03250, K3U96_03385, K3U96_04225, K3U96_04925, K3U96_05790, K3U96_07630, K3U96_07950, K3U96_08620, K3U96_08705, K3U96_12595, K3U96_17850, K3U96_17920, K3U96_17980, K3U96_25290, K3U96_26285; acetyl-CoA acyltransferase: K3U96_14865.
25) Butanoyl-CoA => Crotonoyl-CoA. Butanoyl-CoA + FAD <=> FADH2 + Crotonoyl-CoA (R01175, EC 1.3.8.7). Catalysed by acyl-CoA dehydrogenase: K3U96_08180, K3U96_15120, K3U96_26225, K3U96_26510.
26) Crotonoyl-CoA <=> (S)-3-Hydroxybutanoyl-CoA. (S)-3-Hydroxybutanoyl-CoA <=> Crotonoyl-CoA + H2O (R03026, EC 4.2.1.17). Catalysed by enoyl-CoA hydratase: K3U96_05770, K3U96_08995, K3U96_14140, K3U96_17480; 3-hydroxyacyl-CoA dehydrogenase / enoyl-CoA hydratase / 3-hydroxybutyryl-CoA epimerase: K3U96_04230.
27) (S)-3-Hydroxybutanoyl-CoA <=> Acetoacetyl-CoA. (S)-3-Hydroxybutanoyl-CoA + NAD+ <=> Acetoacetyl-CoA + NADH + H+ (R01975, EC 1.1.1.35). Catalysed by 3-hydroxyacyl-CoA dehydrogenase / enoyl-CoA hydratase / 3-hydroxybutyryl-CoA epimerase: K3U96_04230.
28) Acetoacetyl-CoA <=> Acetyl-CoA. 2 Acetyl-CoA <=> CoA + Acetoacetyl-CoA (R00238, EC 2.3.1.16, 2.3.1.9). Catalysed by acetyl-CoA C-acetyltransferase: K3U96_00365, K3U96_03180, K3U96_03250, K3U96_03385, K3U96_04225, K3U96_04925, K3U96_05790, K3U96_07630, K3U96_07950, K3U96_08620, K3U96_08705, K3U96_12595, K3U96_17850, K3U96_17920, K3U96_17980, K3U96_25290, K3U96_26285; acetyl-CoA acyltransferase: K3U96_14865.

[Further reactions]
  (S)-3-Hydroxybutanoyl-CoA <=> (R)-3-Hydroxybutanoyl-CoA (R03276, EC 5.1.2.3). Catalysed by 3-hydroxyacyl-CoA dehydrogenase / enoyl-CoA hydratase / 3-hydroxybutyryl-CoA epimerase: K3U96_04230.
  Acyl-carrier protein + Long-chain fatty acid <=> Long-chain acyl-[acyl-carrier protein]. ATP + Long-chain fatty acid + Acyl-carrier protein <=> AMP + Diphosphate + Long-chain acyl-[acyl-carrier protein] (R01406, EC 6.2.1.20). Catalysed by long-chain-fatty-acid--[acyl-carrier-protein] ligase: mbtM (K3U96_18660).
  Glutaryl-CoA => Crotonoyl-CoA. Glutaryl-CoA + FAD <=> FADH2 + Crotonoyl-CoA + CO2 (R02487, EC 1.3.8.6). Catalysed by glutaryl-CoA dehydrogenase: K3U96_05820, K3U96_09270.
  Primary alcohol <=> Aldehyde. Primary alcohol + NAD+ <=> Aldehyde + NADH + H+ (R00623, EC 1.1.1.1). Catalysed by alcohol dehydrogenase, propanol-preferring: K3U96_12625.
  Aldehyde <=> Fatty acid. Aldehyde + NAD+ + H2O <=> Fatty acid + NADH + H+ (R00631, EC 1.2.1.3). Catalysed by aldehyde dehydrogenase (NAD+): K3U96_03750, K3U96_04635, K3U96_08130, K3U96_08185, K3U96_08690, K3U96_10285, K3U96_13005, K3U96_16570, K3U96_16820, K3U96_17815, K3U96_24795, K3U96_24940, K3U96_25205, K3U96_25380, K3U96_26020, K3U96_26455.

The pathway described above: Fatty acid degradation - Mycolicibacterium holsaticum
KEGG pathway mhol00071
Class: Metabolism > Lipid metabolism

[Modules complete in this genome]
  beta-Oxidation (M00087)
